# O-Antigen nucleotide sugar biosynthesis - Mucilaginibacter ginkgonis
KEGG pathway mgik00541
Organism: Mucilaginibacter ginkgonis (Prokaryotes > Bacteria > Bacteroidota > Mucilaginibacter)
Genes are placed on KEGG's reference pathway by orthology. The organism may not use every step.
Class: Metabolism > Glycan biosynthesis and metabolism

CMP-KDO biosynthesis, ribulose-5P => CMP-KDO (module M00063, complete in this genome)
(1) D-Ribulose 5-phosphate <=> D-Arabinose 5-phosphate. D-Arabinose 5-phosphate <=> D-Ribulose 5-phosphate (R01530, EC 5.3.1.13). Catalysed by arabinose-5-phosphate isomerase: GO620_008410.
(2) D-Arabinose 5-phosphate => 3-Deoxy-D-manno-octulosonate 8-phosphate. 3-Deoxy-D-manno-octulosonate 8-phosphate + Orthophosphate <=> Phosphoenolpyruvate + D-Arabinose 5-phosphate + H2O (R03254, EC 2.5.1.55). Catalysed by 2-dehydro-3-deoxyphosphooctonate aldolase (KDO 8-P synthase): kdsA (GO620_008415).
(3) 3-Deoxy-D-manno-octulosonate 8-phosphate => 3-Deoxy-D-manno-octulosonate. 3-Deoxy-D-manno-octulosonate 8-phosphate + H2O <=> 3-Deoxy-D-manno-octulosonate + Orthophosphate (R03350, EC 3.1.3.45). Catalysed by 3-deoxy-D-manno-octulosonate 8-phosphate phosphatase (KDO 8-P phosphatase): GO620_003400.
(4) 3-Deoxy-D-manno-octulosonate => CMP-3-deoxy-D-manno-octulosonate. CTP + 3-Deoxy-D-manno-octulosonate <=> Diphosphate + CMP-3-deoxy-D-manno-octulosonate (R03351, EC 2.7.7.38). Catalysed by 3-deoxy-manno-octulosonate cytidylyltransferase (CMP-KDO synthetase): kdsB (GO620_009160).

dTDP-L-Rha biosynthesis, Glc-1P => dTDP-L-Rha (module M00793, complete in this genome)
(1) D-Glucose 1-phosphate => dTDP-glucose. dTTP + D-Glucose 1-phosphate <=> Diphosphate + dTDP-glucose (R02328, EC 2.7.7.24). Catalysed by glucose-1-phosphate thymidylyltransferase: rfbA (GO620_008640).
(2) dTDP-glucose => dTDP-4-oxo-6-deoxy-D-glucose. dTDP-glucose <=> dTDP-4-oxo-6-deoxy-D-glucose + H2O (R06513, EC 4.2.1.46). Catalysed by dTDP-glucose 4,6-dehydratase: rfbB (GO620_010365), GO620_010375.
(3) dTDP-4-oxo-6-deoxy-D-glucose <=> dTDP-4-dehydro-beta-L-rhamnose (R06514, EC 5.1.3.13). Catalysed by dTDP-4-dehydrorhamnose 3,5-epimerase: rfbC (GO620_000025).
(4) dTDP-4-dehydro-beta-L-rhamnose => dTDP-L-rhamnose. dTDP-L-rhamnose + NADP+ <=> dTDP-4-dehydro-beta-L-rhamnose + NADPH + H+ (R02777, EC 1.1.1.133). Catalysed by dTDP-4-dehydrorhamnose reductase: GO620_005275, rfbD (GO620_008645).

GDP-D-Rha4N biosynthesis, Fru-6P => GDP-D-Rha4N (module M01006, complete in this genome)
(1) D-Fructose 6-phosphate => D-Mannose 6-phosphate. D-Mannose 6-phosphate <=> D-Fructose 6-phosphate (R00772, EC 5.3.1.8). Catalysed by mannose-6-phosphate isomerase: GO620_017140.
(2) D-Mannose 6-phosphate <=> D-Mannose 1-phosphate (R01818, EC 5.4.2.8). Catalysed by phosphomannomutase: glmM (GO620_004820).
(3) D-Mannose 1-phosphate <=> GDP-mannose. GTP + D-Mannose 1-phosphate <=> Diphosphate + GDP-mannose (R00885, EC 2.7.7.13). Catalysed by mannose-1-phosphate guanylyltransferase: GO620_007685.
(4) GDP-mannose => GDP-4-dehydro-6-deoxy-D-mannose. GDP-mannose <=> GDP-4-dehydro-6-deoxy-D-mannose + H2O (R00888, EC 4.2.1.47). Catalysed by GDPmannose 4,6-dehydratase: GO620_005290, gmd (GO620_008665).
(5) GDP-4-dehydro-6-deoxy-D-mannose => GDP-4-amino-4,6-dideoxy-alpha-D-mannose. GDP-4-amino-4,6-dideoxy-alpha-D-mannose + 2-Oxoglutarate <=> GDP-4-dehydro-6-deoxy-D-mannose + L-Glutamate (R10460, EC 2.6.1.102). Catalysed by perosamine synthetase: GO620_005095.

ADP-LDmanHep biosynthesis, sedoheptulose-7P => ADP-LDmanHep (module M00064, partly present)
(1) Sedoheptulose 7-phosphate <=> D-glycero-beta-D-manno-Heptose 7-phosphate (R05645, EC 5.3.1.28). Catalysed by D-sedoheptulose 7-phosphate isomerase: GO620_008650.
(2) D-glycero-beta-D-manno-Heptose 7-phosphate => D-glycero-beta-D-manno-Heptose 1,7-bisphosphate. ATP + D-glycero-beta-D-manno-Heptose 7-phosphate <=> ADP + D-glycero-beta-D-manno-Heptose 1,7-bisphosphate (R05646, EC 2.7.1.167). Catalysed by D-glycero-beta-D-manno-heptose-7-phosphate kinase: rfaE1 (GO620_004430).
(3) D-glycero-beta-D-manno-Heptose 1,7-bisphosphate => D-glycero-beta-D-manno-Heptose 1-phosphate. D-glycero-beta-D-manno-Heptose 1,7-bisphosphate + H2O <=> D-glycero-beta-D-manno-Heptose 1-phosphate + Orthophosphate (R05647, EC 3.1.3.82). Catalysed by D-glycero-D-manno-heptose 1,7-bisphosphate phosphatase: GO620_003220, GO620_006195.
(4) D-glycero-beta-D-manno-Heptose 1-phosphate => ADP-D-glycero-beta-D-manno-heptose. ATP + D-glycero-beta-D-manno-Heptose 1-phosphate <=> Diphosphate + ADP-D-glycero-beta-D-manno-heptose (R05644, EC 2.7.7.70). Catalysed by D-glycero-beta-D-manno-heptose 1-phosphate adenylyltransferase: rfaE2 (GO620_004425).
(5) ADP-D-glycero-beta-D-manno-heptose => ADP-L-glycero-beta-D-manno-heptose. Reaction R05176. No gene is listed for this step.

UDP-ManNAc3NAcA biosynthesis, UDP-GlcNAc => UDP-ManNAc3NAcA (module M01035, partly present)
(1) UDP-N-acetyl-alpha-D-glucosamine => UDP-N-acetyl-2-amino-2-deoxy-D-glucuronate. UDP-N-acetyl-alpha-D-glucosamine + 2 NAD+ + H2O <=> UDP-N-acetyl-2-amino-2-deoxy-D-glucuronate + 2 NADH + 2 H+ (R00421, EC 1.1.1.136). Catalysed by UDP-N-acetyl-D-glucosamine/UDP-N-acetyl-D-galactosamine dehydrogenase: GO620_005135.
(2) UDP-N-acetyl-2-amino-2-deoxy-D-glucuronate => UDP-2-acetamido-2-deoxy-alpha-D-ribo-hex-3-uluronate. UDP-N-acetyl-2-amino-2-deoxy-D-glucuronate + NAD+ <=> UDP-2-acetamido-2-deoxy-alpha-D-ribo-hex-3-uluronate + NADH + H+ (R10140, EC 1.1.1.335). Catalysed by UDP-N-acetyl-2-amino-2-deoxyglucuronate dehydrogenase: GO620_005155.
(3) UDP-2-acetamido-2-deoxy-alpha-D-ribo-hex-3-uluronate => UDP-2-acetamido-3-amino-2,3-dideoxy-alpha-D-glucuronate. UDP-2-acetamido-2-deoxy-alpha-D-ribo-hex-3-uluronate + L-Glutamate <=> UDP-2-acetamido-3-amino-2,3-dideoxy-alpha-D-glucuronate + 2-Oxoglutarate (R10141, EC 2.6.1.98). Catalysed by UDP-2-acetamido-2-deoxy-ribo-hexuluronate aminotransferase: GO620_005145.
(4) UDP-2-acetamido-3-amino-2,3-dideoxy-alpha-D-glucuronate => UDP-2,3-diacetamido-2,3-dideoxy-alpha-D-glucuronate. Acetyl-CoA + UDP-2-acetamido-3-amino-2,3-dideoxy-alpha-D-glucuronate <=> CoA + UDP-2,3-diacetamido-2,3-dideoxy-alpha-D-glucuronate (R10100, EC 2.3.1.201). Catalysed by UDP-2-acetamido-3-amino-2,3-dideoxy-glucuronate N-acetyltransferase: GO620_005150.
(5) UDP-2,3-diacetamido-2,3-dideoxy-alpha-D-glucuronate => UDP-2,3-diacetamido-2,3-dideoxy-alpha-D-mannuronate. Reaction R09600. No gene is listed for this step.

GDP-DDmanHep biosynthesis, sedoheptulose-7P => GDP-DDmanHep (module M01028, partly present)
(1) Sedoheptulose 7-phosphate <=> D-glycero-alpha-D-manno-Heptose 7-phosphate (R09769, EC 5.3.1.28). Catalysed by D-sedoheptulose 7-phosphate isomerase: GO620_008650.
(2) D-glycero-alpha-D-manno-Heptose 7-phosphate => D-glycero-alpha-D-manno-Heptose 1,7-bisphosphate. Reaction R09770. No gene is listed for this step.
(3) D-glycero-alpha-D-manno-Heptose 1,7-bisphosphate => D-glycero-alpha-D-manno-Heptose 1-phosphate. D-glycero-alpha-D-manno-Heptose 1,7-bisphosphate + H2O <=> D-glycero-alpha-D-manno-Heptose 1-phosphate + Orthophosphate (R09771, EC 3.1.3.83). Catalysed by D-glycero-D-manno-heptose 1,7-bisphosphate phosphatase: GO620_003220, GO620_006195.
(4) D-glycero-alpha-D-manno-Heptose 1-phosphate => GDP-D-glycero-alpha-D-manno-heptose. Reaction R09772. No gene is listed for this step.

Further reactions
UDP-glucose => UDP-glucuronate. UDP-glucose + H2O + 2 NAD+ <=> UDP-glucuronate + 2 NADH + 2 H+ (R00286, EC 1.1.1.22). Catalysed by UDPglucose 6-dehydrogenase: GO620_008655.
CDP-3,6-dideoxy-D-glucose <=> CDP-3,6-dideoxy-D-mannose (R04266, EC 5.1.3.10). Catalysed by CDP-paratose 2-epimerase: GO620_005205.
UDP-N-acetyl-D-galactosamine => UDP-N-acetyl-D-galactosaminuronic acid. UDP-N-acetyl-D-galactosamine + 2 NAD+ + H2O <=> UDP-N-acetyl-D-galactosaminuronic acid + 2 NADH + 2 H+ (R06894, EC 1.1.1.-). Catalysed by UDP-N-acetyl-D-glucosamine/UDP-N-acetyl-D-galactosamine dehydrogenase: GO620_005135.
GDP-4-dehydro-6-deoxy-D-mannose => GDP-L-fucose. GDP-L-fucose + NADP+ <=> GDP-4-dehydro-6-deoxy-D-mannose + NADPH + H+ (R05692, EC 1.1.1.271). Catalysed by GDP-L-fucose synthase: GO620_008660.
N-Acetylneuraminate => N-Acetyl-D-mannosamine. N-Acetylneuraminate <=> N-Acetyl-D-mannosamine + Pyruvate (R01811, EC 4.1.3.3). Catalysed by N-acetylneuraminate lyase: GO620_002245.

Modules complete in this genome
CMP-KDO biosynthesis, ribulose-5P => CMP-KDO (M00063)
dTDP-L-Rha biosynthesis, Glc-1P => dTDP-L-Rha (M00793)
GDP-L-Fuc biosynthesis, GDP-Man => GDP-L-Fuc (M01016)
GDP-D-Rha4N biosynthesis, Fru-6P => GDP-D-Rha4N (M01006)
